Pathway: Chloroalkane and chloroalkene degradation - Serratia inhibens
KEGG pathway sply00625
Organism: Serratia inhibens (Prokaryotes > Bacteria > Enterobacteria > Serratia)
Genes are placed on KEGG's reference pathway by orthology. The organism may not use every step.
Class: Metabolism > Xenobiotics biodegradation and metabolism

Reactions
  trans-3-Chloro-2-propene-1-ol => trans-3-Chloroallyl aldehyde. trans-3-Chloro-2-propene-1-ol + NAD+ <=> trans-3-Chloroallyl aldehyde + NADH + H+ (R05233, EC 1.1.1.1). Catalysed by S-(hydroxymethyl)glutathione dehydrogenase / alcohol dehydrogenase: frmA (Q5A_007725); acetaldehyde dehydrogenase / alcohol dehydrogenase: adhE (Q5A_014100); alcohol dehydrogenase, propanol-preferring: adhT_1 (Q5A_012535).
  cis-3-Chloro-2-propene-1-ol => cis-3-Chloroallyl aldehyde. cis-3-Chloro-2-propene-1-ol + NAD+ <=> cis-3-Chloroallyl aldehyde + NADH + H+ (R05234, EC 1.1.1.1). Catalysed by S-(hydroxymethyl)glutathione dehydrogenase / alcohol dehydrogenase: frmA; acetaldehyde dehydrogenase / alcohol dehydrogenase: adhE; alcohol dehydrogenase, propanol-preferring: adhT_1.
